Organism: Lotus japonicus
Source: MapMan bin assignment (MapMan store resource 543)

Receptor protein (6):
lotjagi5g1v0206300, lotjagi1g1v0786100, lotjagi1g1v0762500, lotjagi5g1v0182400, lotjagi3g1v0054100, lotjagi6g1v0007200

Regulatory protein (RTE/RTH) of receptor activity (2):
lotjagi2g1v0385900, lotjagi5g1v0041800

Regulatory protein (TRP1) of receptor activity (1):
lotjagi4g1v0408800

Transducer (2):
lotjagi1g1v0690600, lotjagi5g1v0079800

Regulatory EIN2-phosphorylating kinase (1):
lotjagi5g1v0091200

Regulatory EIN2-stabilizing factor (1):
lotjagi5g1v0017800

EIN3 transcription factor activity (6):
lotjagi1g1v0056400, lotjagi1g1v0383800, lotjagi3g1v0308800_lc, lotjagi4g1v0271800, lotjagi5g1v0060200, lotjagi6g1v0191500

MapMan bin: Phytohormone action > ethylene > perception and signal transduction
Identifier: 11.5.2
Parent bin: Phytohormone action > ethylene
Child terms with annotated genes: Phytohormone action > ethylene > perception and signal transduction > receptor protein (ETR/ERS) (6); Phytohormone action > ethylene > perception and signal transduction > regulatory protein (RTE/RTH) of receptor activity (2); Phytohormone action > ethylene > perception and signal transduction > regulatory protein (TRP1) of receptor activity (1); Phytohormone action > ethylene > perception and signal transduction > signal transducer (EIN2) (2); Phytohormone action > ethylene > perception and signal transduction > regulatory EIN2-phosphorylating kinase (CTR1) (1); Phytohormone action > ethylene > perception and signal transduction > regulatory EIN2-stabilizing factor (MHZ3) (1); Phytohormone action > ethylene > perception and signal transduction > EIN3 transcription factor activity (6)
